UMP biosynthesis via de novo pathway in Methanobrevibacter olleyae

Class: Pyrimidine metabolism. Proteins placed by automatic annotation (unreviewed entries).

Sub-pathway: (S)-dihydroorotate from bicarbonate
Step 1 of 3: carbamoyl-phosphate synthase (glutamine-hydrolyzing) (EC 6.3.5.5); glutaminase (EC 3.5.1.2). Genes: carA (YLM1_1251, A0A126R155)
  hydrogencarbonate + L-glutamine + 2 ATP + H2O = carbamoyl phosphate + L-glutamate + 2 ADP + phosphate + 2 H(+) [RHEA:18633]
  L-glutamine + H2O = L-glutamate + NH4(+) [RHEA:15889]
Step 1 of 3: carbamoyl-phosphate synthase (glutamine-hydrolyzing) (EC 6.3.5.5); carbamoyl-phosphate synthase (ammonia) (EC 6.3.4.16). Genes: carB (YLM1_1250, A0A126R150)
  hydrogencarbonate + L-glutamine + 2 ATP + H2O = carbamoyl phosphate + L-glutamate + 2 ADP + phosphate + 2 H(+) [RHEA:18633]
  hydrogencarbonate + NH4(+) + 2 ATP = carbamoyl phosphate + 2 ADP + phosphate + 2 H(+) [RHEA:18029]
Step 2 of 3: aspartate carbamoyltransferase (EC 2.1.3.2). Genes: YLM1_1609 (A0A126R287)
  carbamoyl phosphate + L-aspartate = N-carbamoyl-L-aspartate + phosphate + H(+) [RHEA:20013]
Step 3 of 3: dihydroorotase (EC 3.5.2.3). Genes: pyrC (YLM1_1360, A0A126R1H2)
  (S)-dihydroorotate + H2O = N-carbamoyl-L-aspartate + H(+) [RHEA:24296]

Sub-pathway: UMP from orotate
Step 1 of 2: orotate phosphoribosyltransferase (EC 2.4.2.10). Genes: pyrE (YLM1_1243, A0A126R096)
  orotidine 5'-phosphate + diphosphate = orotate + 5-phospho-alpha-D-ribose 1-diphosphate [RHEA:10380]
Step 2 of 2: orotidine-5'-phosphate decarboxylase (EC 4.1.1.23). Genes: YLM1_0598 (A0A126R0L0)
  orotidine 5'-phosphate + H(+) = UMP + CO2 [RHEA:11596]

Not placed at a step:
Member. Genes: pyrD (YLM1_1425, A0A126R1N7)
  (S)-dihydroorotate + A = orotate + AH2 [RHEA:18073]
